GDP-L-fucose biosynthesis via de novo pathway in Leptobrachium leishanense

Class: Nucleotide-sugar biosynthesis. Proteins placed by automatic annotation (unreviewed entries).

Sub-pathway: GDP-L-fucose from GDP-alpha-D-mannose
Step 1 of 2: GDP-mannose 4,6-dehydratase (EC 4.2.1.47). Genes: ENSLLEG00000008516.1 (A0A8C5MF38), ENSLLEG00000009756.1 (A0A8C5MJT1)
  GDP-alpha-D-mannose = GDP-4-dehydro-alpha-D-rhamnose + H2O [RHEA:23820]

Not placed at a step:
Other members. Genes: GFUS (A0A8C5QID8)
